Pyrimidine metabolism in Listeria booriae FSL A5 0281
Subsystem of EMBL GEMs Listeria booriae FSL A5 0281, a genome-scale metabolic model of Listeria booriae FSL A5 0281. It holds 4 reactions and 3 genes.
The model file names no subsystems; reactions are grouped by the subsystem or pathway that their identifiers have in BiGG, VMH, KEGG or MetaCyc, so a group may be only a fragment of its pathway.

1. DCMP deaminase (DCMPDA), EC 3.5.4.12
   DCMP + H+ + H2O ⇌ DUMP + Ammonium  (cytosol)
   Genes: EP57_RS06175

2. Pyrimidine-nucleoside phosphorylase (cytosine) (PYNP1), EC 2.4.2.2
   Cytosine + Alpha-D-Ribose 1-phosphate → Cytidine + Phosphate  (cytosol)
   Genes: EP57_RS13530

3. ITP:cytidine 5'-phosphotransferase (ITCY), EC 2.7.1.48
   Cytidine + ITP → CMP + H+ + IDP  (cytosol)
   Genes: udk

4. Uridine kinase (ITP:Uridine) (URIK3), EC 2.7.1.48
   ITP + Uridine → H+ + IDP + UMP  (cytosol)
   Genes: udk

Genes: EP57_RS06175, udk, EP57_RS13530